L-serine biosynthesis in Acetobacter orientalis

Class: Amino-acid biosynthesis. Proteins placed by automatic annotation (unreviewed entries).

Sub-pathway: L-serine from 3-phospho-D-glycerate
Step 2 of 3: phosphoserine transaminase (EC 2.6.1.52). Genes: Abor_013_103 (A0A0D6NJL8)
  O-phospho-L-serine + 2-oxoglutarate = 3-phosphooxypyruvate + L-glutamate [RHEA:14329]
Step 3 of 3: phosphoserine phosphatase (EC 3.1.3.3). Genes: Abor_014_044 (A0A0D6NIM0)
  O-phospho-L-serine + H2O = L-serine + phosphate [RHEA:21208]
  O-phospho-D-serine + H2O = D-serine + phosphate [RHEA:24873]
